Multi-process regulation > circadian clock system > evening element regulation > Evening Complex (EC) > component ELF4
Elaeis guineensis, MapMan bin assignment (PLAZA 5.0)

Identifier: 27.1.6.3.3
Parent bin: Multi-process regulation > circadian clock system > evening element regulation > Evening Complex (EC)

Genes assigned to this bin (5):
- p5.00_sc00036_p0085
- p5.00_sc00036_p0086
- p5.00_sc00036_p0087
- p5.00_sc00133_p0026
- p5.00_sc00133_p0027
